One subsystem of AGORA2 Arthrobacter castelli DSM 16402, a genome-scale metabolic model of Arthrobacter castelli DSM 16402, version 2.01: 13 reactions and 19 genes.

1. 2,5-dioxopentanoate:NADP+ 5-oxidoreductase, EC 1.2.1.3, 1.2.1.26
   2,5-Dioxopentanoate + H2O + NADP+ ⇌ 2-Oxoglutarate + 2 H+ + NADPH  (cytosol)
   Genes: g.207043.CDS.1226

2. L-arabinitol:NADP oxidoreductase, EC 1.1.1.21
   L-arabinitol + NADP+ ⇌ L-arabinose + H+ + NADPH  (cytosol)
   Genes: g.207043.CDS.2464 or g.207043.CDS.812 or g.207043.CDS.281 or g.207043.CDS.1341 or g.207043.CDS.267

3. L-arabinose isomerase, EC 5.3.1.4
   L-arabinose ⇌ L-Ribulose  (cytosol)
   Genes: g.207043.CDS.2298 or g.207043.CDS.1495

4. 2-dehydro-3-deoxygluconokinase, EC 2.7.1.178, 2.7.1.45
   2-Dehydro-3-deoxy-D-gluconate + ATP → 2-Dehydro-3-deoxy-D-gluconate 6-phosphate + ADP + H+  (cytosol)
   Genes: g.207043.CDS.3300

5. glucuronate isomerase (D-glucuronate), EC 5.3.1.12
   D-glucuronate ⇌ D-Fructuronate  (cytosol)
   Genes: g.207043.CDS.1273

6. Mannonate oxidoreductase, EC 1.1.1.57
   D-Mannonate + NAD+ ⇌ D-Fructuronate + H+ + NADH  (cytosol)
   Genes: g.207043.CDS.1941

7. glucuronate isomerase (D-galacturonate), EC 5.3.1.12
   D-Galacturonate ⇌ D-Tagaturonate  (cytosol)
   Genes: g.207043.CDS.1273

8. L-ribulose-5-phosphate 3-epimerase, EC 5.1.3.22, 5.-.-.-
   L-Ribulose 5-phosphate ⇌ L-Xylulose 5-phosphate  (cytosol)
   Genes: g.207043.CDS.1150

9. L-ribulose-phosphate 4-epimerase, EC 5.1.3.4
   L-Ribulose 5-phosphate ⇌ D-xylulose 5-phosphate(2-)  (cytosol)
   Genes: g.207043.CDS.1958

10. Rhamnulokinase, EC 2.7.1.5
   ATP + L-xylulose ⇌ ADP + H+ + L-Xylulose 1-phosphate  (cytosol)
   Genes: g.207043.CDS.1516

11. Rhamnulose-1-phosphate aldolase (xylulose-1-phosphate), EC 4.1.2.19
   L-Xylulose 1-phosphate → Dihydroxyacetone phosphate + glycolaldehyde  (cytosol)
   Genes: g.207043.CDS.4360

12. UDPglucoseNAD+ oxidoreductase, EC 1.1.1.22
   H2O + 2 NAD+ + UDPglucose ⇌ 3 H+ + 2 NADH + UDP-D-glucuronate  (cytosol)
   Genes: g.207043.CDS.3225 or g.207043.CDS.461

13. xylose isomerase, EC 5.3.1.5
   aldehydo-D-xylose ⇌ D-xylulose  (cytosol)
   Genes: g.207043.CDS.2406 or g.207043.CDS.751

Genes: g.207043.CDS.1226, g.207043.CDS.2464, g.207043.CDS.812, g.207043.CDS.281, g.207043.CDS.1341, g.207043.CDS.267, g.207043.CDS.2298, g.207043.CDS.1495, g.207043.CDS.3300, g.207043.CDS.1273, g.207043.CDS.1941, g.207043.CDS.1150, g.207043.CDS.1958, g.207043.CDS.1516, g.207043.CDS.4360, g.207043.CDS.3225, g.207043.CDS.461, g.207043.CDS.2406, g.207043.CDS.751

Subsystem: Pentose and glucuronate interconversions